Pathway: Starch and sucrose metabolism - Acinonyx jubatus (cheetah)
KEGG pathway aju00500
Organism: Acinonyx jubatus (cheetah) (Eukaryotes > Animals > Mammals > Carnivora)
Genes are placed on KEGG's reference pathway by orthology. The organism may not use every step.
Class: Metabolism > Carbohydrate metabolism

Glycogen biosynthesis, glucose-1P => glycogen/starch (module M00854, complete in this genome)
1) D-Glucose 1-phosphate => UDP-glucose. UTP + D-Glucose 1-phosphate <=> Diphosphate + UDP-glucose (R00289, EC 2.7.7.9). Catalysed by UTP--glucose-1-phosphate uridylyltransferase: UGP2 (106973481).
2) UDP-glucose => Amylose. UDP-glucose + Amylose <=> UDP + Amylose (R00292, EC 2.4.1.11). Catalysed by glycogen synthase: GYS2 (106967981), GYS1 (106988702); glycogenin: GYG1 (106975172), GYG2 (106982065).
3) From the substrate of step 1: D-Glucose 1-phosphate => ADP-glucose. Reaction R00948. No gene is listed for this step.
4) ADP-glucose => Amylose. Reaction R02421. No gene is listed for this step.
5) Amylose <=> Starch (R02110, EC 2.4.1.18). Catalysed by 1,4-alpha-glucan branching enzyme: GBE1 (106984278).

Glycogen degradation, glycogen => glucose-6P (module M00855, complete in this genome)
1) Starch => D-Glucose 1-phosphate. Starch + Orthophosphate <=> Amylose + D-Glucose 1-phosphate (R02111, EC 2.4.1.1). Catalysed by glycogen phosphorylase: PYGB (106980273), PYGM (106981709), PYGL (106981954); glycogen debranching enzyme: AGL (106976407).
2) D-Glucose 1-phosphate <=> D-Glucose 6-phosphate (R08639, EC 5.4.2.2). Catalysed by phosphoglucomutase: PGM1 (106980788).

Further reactions
* D-Glucose => D-Glucose 6-phosphate. ATP + D-Glucose <=> ADP + D-Glucose 6-phosphate (R00299, EC 2.7.1.1, 2.7.1.2). Catalysed by hexokinase: HKDC1 (106967150), HK1 (106967151), HK2 (106972962), HK3 (106975401); glucokinase: GCK (106968236).
* D-Glucose 6-phosphate => D-Glucose. D-Glucose 6-phosphate + H2O <=> D-Glucose + Orthophosphate (R00303, EC 3.1.3.9). Catalysed by glucose-6-phosphatase: G6PC2 (106970303), G6PC1 (106972623), G6PC3 (106974277).
* alpha,alpha-Trehalose => D-Glucose. alpha,alpha-Trehalose + H2O <=> 2 D-Glucose (R00010, EC 3.2.1.28). Catalysed by alpha,alpha-trehalase: 106966436.
* D-Glucose 6-phosphate <=> D-Fructose 6-phosphate (R00771, EC 5.3.1.9). Catalysed by glucose-6-phosphate isomerase: GPI (106975782).
* D-Glucose 1-phosphate => alpha-D-Glucose 1,6-bisphosphate. 3-Phospho-D-glyceroyl phosphate + D-Glucose 1-phosphate <=> 3-Phospho-D-glycerate + alpha-D-Glucose 1,6-bisphosphate (R01660, EC 2.7.1.106). Catalysed by glucose-1,6-bisphosphate synthase: PGM2L1 (106977984).
* Cellobiose => D-Glucose. Cellobiose + H2O <=> 2 D-Glucose (R00306, EC 3.2.1.21). Catalysed by beta-glucosidase: 106986839.
* Cellodextrin => Cellobiose + D-Glucose. Cellodextrin + (n-2) H2O <=> (n-2) D-Glucose + Cellobiose (R02887, EC 3.2.1.21). Catalysed by beta-glucosidase: 106986839.
* Starch => D-Glucose. Starch + H2O <=> D-Glucose + Starch (R01790, EC 3.2.1.3). Catalysed by maltase-glucoamylase: MGAM2 (106970401), MGAM (106970446).
* Starch <=> Dextrin + Maltose (R02112, EC 3.2.1.1). Catalysed by alpha-amylase: AMY2B (106966982).
* Maltose => D-Glucose. Maltose + H2O <=> 2 D-Glucose (R00028, EC 3.2.1.20). Catalysed by maltase-glucoamylase: MGAM2, MGAM; lysosomal alpha-glucosidase: GAA (106981879); neutral alpha-glucosidase C: GANC (106968508).
* Dextrin => D-Glucose. Dextrin + H2O <=> D-Glucose + Dextrin (R01791, EC 3.2.1.10, 3.2.1.3). Catalysed by sucrase-isomaltase: SI (106987454); maltase-glucoamylase: MGAM2, MGAM.
* Maltodextrin => Maltose. Maltodextrin + H2O <=> Maltose (R11262, EC 3.2.1.1). Catalysed by alpha-amylase: AMY2B.
* UDP-glucose => D-Glucose 1-phosphate. UDP-glucose + H2O <=> UMP + D-Glucose 1-phosphate (R00287, EC 3.6.1.9). Catalysed by ectonucleotide pyrophosphatase/phosphodiesterase family member 1/3: ENPP1 (106976854), ENPP3 (106976876).
* Sucrose => D-Glucose + D-Fructose. Sucrose + H2O <=> D-Fructose + D-Glucose (R00801, EC 3.2.1.10, 3.2.1.20, 3.2.1.48). Catalysed by sucrase-isomaltase: SI; maltase-glucoamylase: MGAM2, MGAM; lysosomal alpha-glucosidase: GAA; neutral alpha-glucosidase C: GANC.
* D-Fructose => D-Fructose 6-phosphate. ATP + D-Fructose <=> ADP + D-Fructose 6-phosphate (R00760, EC 2.7.1.1). Catalysed by hexokinase: HKDC1, HK1, HK2, HK3.
* Isomaltose => D-Glucose. Isomaltose + H2O <=> alpha-D-Glucose + D-Glucose (R01718, EC 3.2.1.10). Catalysed by sucrase-isomaltase: SI.
* beta-D-Glucoside => D-Glucose. beta-D-Glucoside + H2O <=> D-Glucose + ROH (R03527, EC 3.2.1.21). Catalysed by beta-glucosidase: 106986839.

Other genes on the map
* PGM2 (106979168): phosphopentomutase [K15779; EC 5.4.2.2, 5.4.2.7]

Modules complete in this genome
* Glycogen degradation, glycogen => glucose-6P (M00855)
* Glycogen biosynthesis, glucose-1P => glycogen/starch (M00854)
